ecHumanGEM_batch (ecModels, model): Carnitine shuttle (cytosolic) (part 1 of 2)
Organism: Homo sapiens
444 reactions and 3 genes.

reaction | equation | compartment | EC | gene rule | PMID
HMR_3521 | 4(R),8-dimethyl-nonanoyl-CoA + L-carnitine → 4,8-dimethylnonanoylcarnitine + CoA | cytosol | - | - | -
HMR_3521_REV: (reversible) | 4,8-dimethylnonanoylcarnitine + CoA → 4(R),8-dimethyl-nonanoyl-CoA + L-carnitine | cytosol | - | - | -
HMR_8419 | 2(S),6-dimethyl-heptanoyl-CoA + L-carnitine → 2,6-dimethylheptanoyl-carnitine + CoA | cytosol | - | - | -
HMR_8419_REV: (reversible) | 2,6-dimethylheptanoyl-carnitine + CoA → 2(S),6-dimethyl-heptanoyl-CoA + L-carnitine | cytosol | - | - | -
arm_HMR_0159: (arm) | butyryl-CoA + L-carnitine → pmet_HMR_0159 | cytosol | - | CPT1A or CPT1C or CPT1B | -
HMR_0159No1: (No1) | pmet_HMR_0159 + 1.8519e-05 prot_P50416 → CoA + O-butanoylcarnitine | cytosol | - | CPT1A | -
arm_HMR_0159_REV: (reversible) (arm) | CoA + O-butanoylcarnitine → pmet_HMR_0159_REV | cytosol | - | CPT1A or CPT1C or CPT1B | -
HMR_0159_REVNo1: (reversible) (No1) | 1.4172e-07 prot_P50416 + pmet_HMR_0159_REV → butyryl-CoA + L-carnitine | cytosol | - | CPT1A | -
arm_HMR_2611: (arm) | (9E)-tetradecenoyl-CoA + L-carnitine → pmet_HMR_2611 | cytosol | - | CPT1A or CPT1C or CPT1B | -
HMR_2611No1: (No1) | 1.4172e-07 prot_P50416 + pmet_HMR_2611 → CoA + tetradecenoylcarnitine(5) | cytosol | - | CPT1A | -
arm_HMR_2611_REV: (reversible) (arm) | CoA + tetradecenoylcarnitine(5) → pmet_HMR_2611_REV | cytosol | - | CPT1A or CPT1C or CPT1B | -
HMR_2611_REVNo1: (reversible) (No1) | 1.4172e-07 prot_P50416 + pmet_HMR_2611_REV → (9E)-tetradecenoyl-CoA + L-carnitine | cytosol | - | CPT1A | -
arm_HMR_2614: (arm) | (7Z)-tetradecenoyl-CoA + L-carnitine → pmet_HMR_2614 | cytosol | - | CPT1A or CPT1C or CPT1B | -
HMR_2614No1: (No1) | 1.4172e-07 prot_P50416 + pmet_HMR_2614 → CoA + tetradecenoylcarnitine(7) | cytosol | - | CPT1A | -
arm_HMR_2614_REV: (reversible) (arm) | CoA + tetradecenoylcarnitine(7) → pmet_HMR_2614_REV | cytosol | - | CPT1A or CPT1C or CPT1B | -
HMR_2614_REVNo1: (reversible) (No1) | 1.4172e-07 prot_P50416 + pmet_HMR_2614_REV → (7Z)-tetradecenoyl-CoA + L-carnitine | cytosol | - | CPT1A | -
arm_HMR_2620: (arm) | 5-tetradecenoyl-CoA + L-carnitine → pmet_HMR_2620 | cytosol | - | CPT1A or CPT1C or CPT1B | -
HMR_2620No1: (No1) | 1.4172e-07 prot_P50416 + pmet_HMR_2620 → CoA + tetradecenoylcarnitine(9) | cytosol | - | CPT1A | -
arm_HMR_2620_REV: (reversible) (arm) | CoA + tetradecenoylcarnitine(9) → pmet_HMR_2620_REV | cytosol | - | CPT1A or CPT1C or CPT1B | -
HMR_2620_REVNo1: (reversible) (No1) | 1.4172e-07 prot_P50416 + pmet_HMR_2620_REV → 5-tetradecenoyl-CoA + L-carnitine | cytosol | - | CPT1A | -
arm_HMR_2633: (arm) | 7-hexadecenoyl-CoA + L-carnitine → pmet_HMR_2633 | cytosol | - | CPT1A or CPT1C or CPT1B | -
HMR_2633No1: (No1) | 1.4172e-07 prot_P50416 + pmet_HMR_2633 → CoA + hexadecenoylcarnitine(9) | cytosol | - | CPT1A | -
arm_HMR_2633_REV: (reversible) (arm) | CoA + hexadecenoylcarnitine(9) → pmet_HMR_2633_REV | cytosol | - | CPT1A or CPT1C or CPT1B | -
HMR_2633_REVNo1: (reversible) (No1) | 1.4172e-07 prot_P50416 + pmet_HMR_2633_REV → 7-hexadecenoyl-CoA + L-carnitine | cytosol | - | CPT1A | -
arm_HMR_2648: (arm) | (10Z)-heptadecenoyl-CoA + L-carnitine → pmet_HMR_2648 | cytosol | - | CPT1A or CPT1C or CPT1B | -
HMR_2648No1: (No1) | 1.4172e-07 prot_P50416 + pmet_HMR_2648 → CoA + heptadecenoylcarnitine(7) | cytosol | - | CPT1A | -
arm_HMR_2648_REV: (reversible) (arm) | CoA + heptadecenoylcarnitine(7) → pmet_HMR_2648_REV | cytosol | - | CPT1A or CPT1C or CPT1B | -
HMR_2648_REVNo1: (reversible) (No1) | 1.4172e-07 prot_P50416 + pmet_HMR_2648_REV → (10Z)-heptadecenoyl-CoA + L-carnitine | cytosol | - | CPT1A | -
arm_HMR_2651: (arm) | 9-heptadecenoyl-CoA + L-carnitine → pmet_HMR_2651 | cytosol | - | CPT1A or CPT1C or CPT1B | -
HMR_2651No1: (No1) | 1.4172e-07 prot_P50416 + pmet_HMR_2651 → CoA + heptadecenoylcarnitine(8) | cytosol | - | CPT1A | -
arm_HMR_2651_REV: (reversible) (arm) | CoA + heptadecenoylcarnitine(8) → pmet_HMR_2651_REV | cytosol | - | CPT1A or CPT1C or CPT1B | -
HMR_2651_REVNo1: (reversible) (No1) | 1.4172e-07 prot_P50416 + pmet_HMR_2651_REV → 9-heptadecenoyl-CoA + L-carnitine | cytosol | - | CPT1A | -
arm_HMR_2657: (arm) | (13Z)-octadecenoyl-CoA + L-carnitine → pmet_HMR_2657 | cytosol | - | CPT1A or CPT1C or CPT1B | -
HMR_2657No1: (No1) | 1.4172e-07 prot_P50416 + pmet_HMR_2657 → CoA + octadecenoylcarnitine(5) | cytosol | - | CPT1A | -
arm_HMR_2657_REV: (reversible) (arm) | CoA + octadecenoylcarnitine(5) → pmet_HMR_2657_REV | cytosol | - | CPT1A or CPT1C or CPT1B | -
HMR_2657_REVNo1: (reversible) (No1) | 1.4172e-07 prot_P50416 + pmet_HMR_2657_REV → (13Z)-octadecenoyl-CoA + L-carnitine | cytosol | - | CPT1A | -
arm_HMR_2666: (arm) | (9E)-octadecenoyl-CoA + L-carnitine → pmet_HMR_2666 | cytosol | - | CPT1A or CPT1C or CPT1B | -
HMR_2666No1: (No1) | 1.4172e-07 prot_P50416 + pmet_HMR_2666 → (9E)-octadecenoylcarnitine + CoA | cytosol | - | CPT1A | -
arm_HMR_2666_REV: (reversible) (arm) | (9E)-octadecenoylcarnitine + CoA → pmet_HMR_2666_REV | cytosol | - | CPT1A or CPT1C or CPT1B | -
HMR_2666_REVNo1: (reversible) (No1) | 1.4172e-07 prot_P50416 + pmet_HMR_2666_REV → (9E)-octadecenoyl-CoA + L-carnitine | cytosol | - | CPT1A | -
arm_HMR_2669: (arm) | (7Z)-octadecenoyl-CoA + L-carnitine → pmet_HMR_2669 | cytosol | - | CPT1A or CPT1C or CPT1B | -
HMR_2669No1: (No1) | 1.4172e-07 prot_P50416 + pmet_HMR_2669 → CoA + octadecenoylcarnitine(11) | cytosol | - | CPT1A | -
arm_HMR_2669_REV: (reversible) (arm) | CoA + octadecenoylcarnitine(11) → pmet_HMR_2669_REV | cytosol | - | CPT1A or CPT1C or CPT1B | -
HMR_2669_REVNo1: (reversible) (No1) | 1.4172e-07 prot_P50416 + pmet_HMR_2669_REV → (7Z)-octadecenoyl-CoA + L-carnitine | cytosol | - | CPT1A | -
arm_HMR_2672: (arm) | (6Z,9Z)-octadecadienoyl-CoA + L-carnitine → pmet_HMR_2672 | cytosol | - | CPT1A or CPT1C or CPT1B | -
HMR_2672No1: (No1) | 1.4172e-07 prot_P50416 + pmet_HMR_2672 → (6Z,9Z)-octadecadienoylcarnitine + CoA | cytosol | - | CPT1A | -
arm_HMR_2672_REV: (reversible) (arm) | (6Z,9Z)-octadecadienoylcarnitine + CoA → pmet_HMR_2672_REV | cytosol | - | CPT1A or CPT1C or CPT1B | -
HMR_2672_REVNo1: (reversible) (No1) | 1.4172e-07 prot_P50416 + pmet_HMR_2672_REV → (6Z,9Z)-octadecadienoyl-CoA + L-carnitine | cytosol | - | CPT1A | -
arm_HMR_2681: (arm) | (13Z)-eicosenoyl-CoA + L-carnitine → pmet_HMR_2681 | cytosol | - | CPT1A or CPT1C or CPT1B | -
HMR_2681No1: (No1) | 1.4172e-07 prot_P50416 + pmet_HMR_2681 → CoA + eicosenoylcarnitine(7) | cytosol | - | CPT1A | -
arm_HMR_2681_REV: (reversible) (arm) | CoA + eicosenoylcarnitine(7) → pmet_HMR_2681_REV | cytosol | - | CPT1A or CPT1C or CPT1B | -
HMR_2681_REVNo1: (reversible) (No1) | 1.4172e-07 prot_P50416 + pmet_HMR_2681_REV → (13Z)-eicosenoyl-CoA + L-carnitine | cytosol | - | CPT1A | -
arm_HMR_2684: (arm) | (11Z)-eicosenoyl-CoA + L-carnitine → pmet_HMR_2684 | cytosol | - | CPT1A or CPT1C or CPT1B | -
HMR_2684No1: (No1) | 1.4172e-07 prot_P50416 + pmet_HMR_2684 → CoA + eicosenoylcarnitine(9) | cytosol | - | CPT1A | -
arm_HMR_2684_REV: (reversible) (arm) | CoA + eicosenoylcarnitine(9) → pmet_HMR_2684_REV | cytosol | - | CPT1A or CPT1C or CPT1B | -
HMR_2684_REVNo1: (reversible) (No1) | 1.4172e-07 prot_P50416 + pmet_HMR_2684_REV → (11Z)-eicosenoyl-CoA + L-carnitine | cytosol | - | CPT1A | -
arm_HMR_2687: (arm) | 9-eicosenoyl-CoA + L-carnitine → pmet_HMR_2687 | cytosol | - | CPT1A or CPT1C or CPT1B | -
HMR_2687No1: (No1) | 1.4172e-07 prot_P50416 + pmet_HMR_2687 → CoA + eicosenoylcarnitine(11) | cytosol | - | CPT1A | -
arm_HMR_2687_REV: (reversible) (arm) | CoA + eicosenoylcarnitine(11) → pmet_HMR_2687_REV | cytosol | - | CPT1A or CPT1C or CPT1B | -
HMR_2687_REVNo1: (reversible) (No1) | 1.4172e-07 prot_P50416 + pmet_HMR_2687_REV → 9-eicosenoyl-CoA + L-carnitine | cytosol | - | CPT1A | -
arm_HMR_2690: (arm) | (8Z,11Z)-eicosadienoyl-CoA + L-carnitine → pmet_HMR_2690 | cytosol | - | CPT1A or CPT1C or CPT1B | -
HMR_2690No1: (No1) | 1.4172e-07 prot_P50416 + pmet_HMR_2690 → (8Z,11Z)-eicosadienoylcarnitine + CoA | cytosol | - | CPT1A | -
arm_HMR_2690_REV: (reversible) (arm) | (8Z,11Z)-eicosadienoylcarnitine + CoA → pmet_HMR_2690_REV | cytosol | - | CPT1A or CPT1C or CPT1B | -
HMR_2690_REVNo1: (reversible) (No1) | 1.4172e-07 prot_P50416 + pmet_HMR_2690_REV → (8Z,11Z)-eicosadienoyl-CoA + L-carnitine | cytosol | - | CPT1A | -
arm_HMR_2693: (arm) | (5Z,8Z,11Z)-eicosatrienoyl-CoA + L-carnitine → pmet_HMR_2693 | cytosol | - | CPT1A or CPT1C or CPT1B | -
HMR_2693No1: (No1) | 1.4172e-07 prot_P50416 + pmet_HMR_2693 → (5Z,8Z,11Z)-eicosatrienoylcarnitine + CoA | cytosol | - | CPT1A | -
arm_HMR_2693_REV: (reversible) (arm) | (5Z,8Z,11Z)-eicosatrienoylcarnitine + CoA → pmet_HMR_2693_REV | cytosol | - | CPT1A or CPT1C or CPT1B | -
HMR_2693_REVNo1: (reversible) (No1) | 1.4172e-07 prot_P50416 + pmet_HMR_2693_REV → (5Z,8Z,11Z)-eicosatrienoyl-CoA + L-carnitine | cytosol | - | CPT1A | -
arm_HMR_2705: (arm) | (13Z)-docosenoyl-CoA + L-carnitine → pmet_HMR_2705 | cytosol | - | CPT1A or CPT1C or CPT1B | -
HMR_2705No1: (No1) | 1.4172e-07 prot_P50416 + pmet_HMR_2705 → CoA + docosenoylcarnitine | cytosol | - | CPT1A | -
arm_HMR_2705_REV: (reversible) (arm) | CoA + docosenoylcarnitine → pmet_HMR_2705_REV | cytosol | - | CPT1A or CPT1C or CPT1B | -
HMR_2705_REVNo1: (reversible) (No1) | 1.4172e-07 prot_P50416 + pmet_HMR_2705_REV → (13Z)-docosenoyl-CoA + L-carnitine | cytosol | - | CPT1A | -
arm_HMR_2708: (arm) | (11Z)-docosenoyl-CoA + L-carnitine → pmet_HMR_2708 | cytosol | - | CPT1A or CPT1C or CPT1B | -
HMR_2708No1: (No1) | 1.4172e-07 prot_P50416 + pmet_HMR_2708 → CoA + docosenoylcarnitine(11) | cytosol | - | CPT1A | -
arm_HMR_2708_REV: (reversible) (arm) | CoA + docosenoylcarnitine(11) → pmet_HMR_2708_REV | cytosol | - | CPT1A or CPT1C or CPT1B | -
HMR_2708_REVNo1: (reversible) (No1) | 1.4172e-07 prot_P50416 + pmet_HMR_2708_REV → (11Z)-docosenoyl-CoA + L-carnitine | cytosol | - | CPT1A | -
arm_HMR_2714: (arm) | (6Z,9Z,12Z,15Z)-octadecatetraenoyl-CoA + L-carnitine → pmet_HMR_2714 | cytosol | - | CPT1A or CPT1C or CPT1B | -
HMR_2714No1: (No1) | 1.4172e-07 prot_P50416 + pmet_HMR_2714 → (6Z,9Z,12Z,15Z)-octadecatetraenoylcarnitine + CoA | cytosol | - | CPT1A | -
arm_HMR_2714_REV: (reversible) (arm) | (6Z,9Z,12Z,15Z)-octadecatetraenoylcarnitine + CoA → pmet_HMR_2714_REV | cytosol | - | CPT1A or CPT1C or CPT1B | -
HMR_2714_REVNo1: (reversible) (No1) | 1.4172e-07 prot_P50416 + pmet_HMR_2714_REV → (6Z,9Z,12Z,15Z)-octadecatetraenoyl-CoA + L-carnitine | cytosol | - | CPT1A | -
arm_HMR_2717: (arm) | (8Z,11Z,14Z,17Z)-eicosatetraenoyl-CoA + L-carnitine → pmet_HMR_2717 | cytosol | - | CPT1A or CPT1C or CPT1B | -
HMR_2717No1: (No1) | 1.4172e-07 prot_P50416 + pmet_HMR_2717 → (8Z,11Z,14Z,17Z)-eicosatetraenoylcarnitine + CoA | cytosol | - | CPT1A | -
arm_HMR_2717_REV: (reversible) (arm) | (8Z,11Z,14Z,17Z)-eicosatetraenoylcarnitine + CoA → pmet_HMR_2717_REV | cytosol | - | CPT1A or CPT1C or CPT1B | -
HMR_2717_REVNo1: (reversible) (No1) | 1.4172e-07 prot_P50416 + pmet_HMR_2717_REV → (8Z,11Z,14Z,17Z)-eicosatetraenoyl-CoA + L-carnitine | cytosol | - | CPT1A | -
arm_HMR_2720: (arm) | (5Z,8Z,11Z,14Z,17Z)-eicosapentaenoyl-CoA + L-carnitine → pmet_HMR_2720 | cytosol | - | CPT1A or CPT1C or CPT1B | -
HMR_2720No1: (No1) | 1.4172e-07 prot_P50416 + pmet_HMR_2720 → (5Z,8Z,11Z,14Z,17Z)-eicosapentaenoylcarnitine + CoA | cytosol | - | CPT1A | -
arm_HMR_2720_REV: (reversible) (arm) | (5Z,8Z,11Z,14Z,17Z)-eicosapentaenoylcarnitine + CoA → pmet_HMR_2720_REV | cytosol | - | CPT1A or CPT1C or CPT1B | -
HMR_2720_REVNo1: (reversible) (No1) | 1.4172e-07 prot_P50416 + pmet_HMR_2720_REV → (5Z,8Z,11Z,14Z,17Z)-eicosapentaenoyl-CoA + L-carnitine | cytosol | - | CPT1A | -
arm_HMR_2726: (arm) | (7Z,10Z,13Z,16Z,19Z)-docosapentaenoyl-CoA + L-carnitine → pmet_HMR_2726 | cytosol | - | CPT1A or CPT1C or CPT1B | -
HMR_2726No1: (No1) | 1.4172e-07 prot_P50416 + pmet_HMR_2726 → (7Z,10Z,13Z,16Z,19Z)-docosapentaenoylcarnitine + CoA | cytosol | - | CPT1A | -
arm_HMR_2726_REV: (reversible) (arm) | (7Z,10Z,13Z,16Z,19Z)-docosapentaenoylcarnitine + CoA → pmet_HMR_2726_REV | cytosol | - | CPT1A or CPT1C or CPT1B | -
HMR_2726_REVNo1: (reversible) (No1) | 1.4172e-07 prot_P50416 + pmet_HMR_2726_REV → (7Z,10Z,13Z,16Z,19Z)-docosapentaenoyl-CoA + L-carnitine | cytosol | - | CPT1A | -
arm_HMR_2730: (arm) | (4Z,7Z,10Z,13Z,16Z,19Z)-docosahexaenoyl-CoA + L-carnitine → pmet_HMR_2730 | cytosol | - | CPT1A or CPT1C or CPT1B | -
HMR_2730No1: (No1) | 1.4172e-07 prot_P50416 + pmet_HMR_2730 → CoA + docosahexaenoylcarnitine | cytosol | - | CPT1A | -
arm_HMR_2730_REV: (reversible) (arm) | CoA + docosahexaenoylcarnitine → pmet_HMR_2730_REV | cytosol | - | CPT1A or CPT1C or CPT1B | -
HMR_2730_REVNo1: (reversible) (No1) | 1.4172e-07 prot_P50416 + pmet_HMR_2730_REV → (4Z,7Z,10Z,13Z,16Z,19Z)-docosahexaenoyl-CoA + L-carnitine | cytosol | - | CPT1A | -
arm_HMR_2733: (arm) | (11Z,14Z,17Z)-eicosatrienoyl-CoA + L-carnitine → pmet_HMR_2733 | cytosol | - | CPT1A or CPT1C or CPT1B | -
HMR_2733No1: (No1) | 1.4172e-07 prot_P50416 + pmet_HMR_2733 → (11Z,14Z,17Z)-eicosatrienoylcarnitine + CoA | cytosol | - | CPT1A | -
arm_HMR_2733_REV: (reversible) (arm) | (11Z,14Z,17Z)-eicosatrienoylcarnitine + CoA → pmet_HMR_2733_REV | cytosol | - | CPT1A or CPT1C or CPT1B | -
HMR_2733_REVNo1: (reversible) (No1) | 1.4172e-07 prot_P50416 + pmet_HMR_2733_REV → (11Z,14Z,17Z)-eicosatrienoyl-CoA + L-carnitine | cytosol | - | CPT1A | -
arm_HMR_2736: (arm) | 13,16,19-docosatrienoyl-CoA + L-carnitine → pmet_HMR_2736 | cytosol | - | CPT1A or CPT1C or CPT1B | -
HMR_2736No1: (No1) | 1.4172e-07 prot_P50416 + pmet_HMR_2736 → 13,16,19-docosatrienoylcarnitine + CoA | cytosol | - | CPT1A | -
arm_HMR_2736_REV: (reversible) (arm) | 13,16,19-docosatrienoylcarnitine + CoA → pmet_HMR_2736_REV | cytosol | - | CPT1A or CPT1C or CPT1B | -
HMR_2736_REVNo1: (reversible) (No1) | 1.4172e-07 prot_P50416 + pmet_HMR_2736_REV → 13,16,19-docosatrienoyl-CoA + L-carnitine | cytosol | - | CPT1A | -
arm_HMR_2739: (arm) | 10,13,16,19-docosatetraenoyl-CoA + L-carnitine → pmet_HMR_2739 | cytosol | - | CPT1A or CPT1C or CPT1B | -
HMR_2739No1: (No1) | 1.4172e-07 prot_P50416 + pmet_HMR_2739 → 10,13,16,19-docosatetraenoylcarnitine + CoA | cytosol | - | CPT1A | -
arm_HMR_2739_REV: (reversible) (arm) | 10,13,16,19-docosatetraenoylcarnitine + CoA → pmet_HMR_2739_REV | cytosol | - | CPT1A or CPT1C or CPT1B | -
HMR_2739_REVNo1: (reversible) (No1) | 1.4172e-07 prot_P50416 + pmet_HMR_2739_REV → 10,13,16,19-docosatetraenoyl-CoA + L-carnitine | cytosol | - | CPT1A | -
arm_HMR_2759: (arm) | (7Z,10Z,13Z,16Z)-docosatetraenoyl-CoA + L-carnitine → pmet_HMR_2759 | cytosol | - | CPT1A or CPT1C or CPT1B | -
HMR_2759No1: (No1) | 1.4172e-07 prot_P50416 + pmet_HMR_2759 → CoA + ocosatetraenoylcarnitine | cytosol | - | CPT1A | -
arm_HMR_2759_REV: (reversible) (arm) | CoA + ocosatetraenoylcarnitine → pmet_HMR_2759_REV | cytosol | - | CPT1A or CPT1C or CPT1B | -
HMR_2759_REVNo1: (reversible) (No1) | 1.4172e-07 prot_P50416 + pmet_HMR_2759_REV → (7Z,10Z,13Z,16Z)-docosatetraenoyl-CoA + L-carnitine | cytosol | - | CPT1A | -
arm_HMR_2762: (arm) | (4Z,7Z,10Z,13Z,16Z)-docosapentaenoyl-CoA + L-carnitine → pmet_HMR_2762 | cytosol | - | CPT1A or CPT1C or CPT1B | -
HMR_2762No1: (No1) | 1.4172e-07 prot_P50416 + pmet_HMR_2762 → (4Z,7Z,10Z,13Z,16Z)-docosapentaenoylcarnitine + CoA | cytosol | - | CPT1A | -
arm_HMR_2762_REV: (reversible) (arm) | (4Z,7Z,10Z,13Z,16Z)-docosapentaenoylcarnitine + CoA → pmet_HMR_2762_REV | cytosol | - | CPT1A or CPT1C or CPT1B | -
HMR_2762_REVNo1: (reversible) (No1) | 1.4172e-07 prot_P50416 + pmet_HMR_2762_REV → (4Z,7Z,10Z,13Z,16Z)-docosapentaenoyl-CoA + L-carnitine | cytosol | - | CPT1A | -
arm_HMR_2768: (arm) | (11Z,14Z)-eicosadienoyl-CoA + L-carnitine → pmet_HMR_2768 | cytosol | - | CPT1A or CPT1C or CPT1B | -
HMR_2768No1: (No1) | 1.4172e-07 prot_P50416 + pmet_HMR_2768 → CoA + eicosadienoylcarnitine | cytosol | - | CPT1A | -
arm_HMR_2768_REV: (reversible) (arm) | CoA + eicosadienoylcarnitine → pmet_HMR_2768_REV | cytosol | - | CPT1A or CPT1C or CPT1B | -
HMR_2768_REVNo1: (reversible) (No1) | 1.4172e-07 prot_P50416 + pmet_HMR_2768_REV → (11Z,14Z)-eicosadienoyl-CoA + L-carnitine | cytosol | - | CPT1A | -
arm_HMR_2771: (arm) | (13Z,16Z)-docosadienoyl-CoA + L-carnitine → pmet_HMR_2771 | cytosol | - | CPT1A or CPT1C or CPT1B | -
HMR_2771No1: (No1) | 1.4172e-07 prot_P50416 + pmet_HMR_2771 → (13Z,16Z)-docosadienoylcarnitine + CoA + H+ | cytosol | - | CPT1A | -
arm_HMR_2771_REV: (reversible) (arm) | (13Z,16Z)-docosadienoylcarnitine + CoA + H+ → pmet_HMR_2771_REV | cytosol | - | CPT1A or CPT1C or CPT1B | -
HMR_2771_REVNo1: (reversible) (No1) | 1.4172e-07 prot_P50416 + pmet_HMR_2771_REV → (13Z,16Z)-docosadienoyl-CoA + L-carnitine | cytosol | - | CPT1A | -
arm_HMR_2774: (arm) | 10,13,16-docosatrienoyl-CoA + L-carnitine → pmet_HMR_2774 | cytosol | - | CPT1A or CPT1C or CPT1B | -
HMR_2774No1: (No1) | 1.4172e-07 prot_P50416 + pmet_HMR_2774 → 10,13,16-docosatrienoylcarnitine + CoA | cytosol | - | CPT1A | -
arm_HMR_2774_REV: (reversible) (arm) | 10,13,16-docosatrienoylcarnitine + CoA → pmet_HMR_2774_REV | cytosol | - | CPT1A or CPT1C or CPT1B | -
HMR_2774_REVNo1: (reversible) (No1) | 1.4172e-07 prot_P50416 + pmet_HMR_2774_REV → 10,13,16-docosatrienoyl-CoA + L-carnitine | cytosol | - | CPT1A | -
arm_HMR_2877: (arm) | 12,15,18,21-tetracosatetraenoyl-CoA + L-carnitine → pmet_HMR_2877 | cytosol | - | CPT1A or CPT1C or CPT1B | -
HMR_2877No1: (No1) | 1.4172e-07 prot_P50416 + pmet_HMR_2877 → 12,15,18,21-tetracosatetraenoylcarnitine + CoA | cytosol | - | CPT1A | -
arm_HMR_2877_REV: (reversible) (arm) | 12,15,18,21-tetracosatetraenoylcarnitine + CoA → pmet_HMR_2877_REV | cytosol | - | CPT1A or CPT1C or CPT1B | -
HMR_2877_REVNo1: (reversible) (No1) | 1.4172e-07 prot_P50416 + pmet_HMR_2877_REV → 12,15,18,21-tetracosatetraenoyl-CoA + L-carnitine | cytosol | - | CPT1A | -
arm_HMR_2591_REV: (reversible) (arm) | acetyl-CoA + L-carnitine → pmet_HMR_2591_REV | cytosol | - | CPT1A or CPT1C or CPT1B | -
HMR_2591_REVNo1: (reversible) (No1) | 7.215e-06 prot_P50416 + pmet_HMR_2591_REV → CoA + O-acetylcarnitine | cytosol | - | CPT1A | -
arm_HMR_2591: (arm) | CoA + O-acetylcarnitine → pmet_HMR_2591 | cytosol | - | CPT1A or CPT1C or CPT1B | -
HMR_2591No1: (No1) | 1.4172e-07 prot_P50416 + pmet_HMR_2591 → acetyl-CoA + L-carnitine | cytosol | - | CPT1A | -
arm_HMR_2594_REV: (reversible) (arm) | L-carnitine + propanoyl-CoA → pmet_HMR_2594_REV | cytosol | - | CPT1A or CPT1C or CPT1B | -
HMR_2594_REVNo1: (reversible) (No1) | 1.4172e-07 prot_P50416 + pmet_HMR_2594_REV → CoA + O-propanoylcarnitine | cytosol | - | CPT1A | -
arm_HMR_2594: (arm) | CoA + O-propanoylcarnitine → pmet_HMR_2594 | cytosol | - | CPT1A or CPT1C or CPT1B | -
HMR_2594No1: (No1) | 1.4172e-07 prot_P50416 + pmet_HMR_2594 → L-carnitine + propanoyl-CoA | cytosol | - | CPT1A | -
arm_HMR_2599_REV: (reversible) (arm) | L-carnitine + malonyl-CoA → pmet_HMR_2599_REV | cytosol | - | CPT1A or CPT1C or CPT1B | -
HMR_2599_REVNo1: (reversible) (No1) | 0.00010288 prot_P50416 + pmet_HMR_2599_REV → CoA + malonyl-carnitin | cytosol | - | CPT1A | -
arm_HMR_2599: (arm) | CoA + malonyl-carnitin → pmet_HMR_2599 | cytosol | - | CPT1A or CPT1C or CPT1B | -
HMR_2599No1: (No1) | 1.4172e-07 prot_P50416 + pmet_HMR_2599 → L-carnitine + malonyl-CoA | cytosol | - | CPT1A | -
arm_HMR_2602_REV: (reversible) (arm) | lauroyl-CoA + L-carnitine → pmet_HMR_2602_REV | cytosol | - | CPT1A or CPT1C or CPT1B | -
HMR_2602_REVNo1: (reversible) (No1) | 1.4172e-07 prot_P50416 + pmet_HMR_2602_REV → CoA + dodecanoylcarnitine | cytosol | - | CPT1A | -
arm_HMR_2602: (arm) | CoA + dodecanoylcarnitine → pmet_HMR_2602 | cytosol | - | CPT1A or CPT1C or CPT1B | -
HMR_2602No1: (No1) | 1.4172e-07 prot_P50416 + pmet_HMR_2602 → lauroyl-CoA + L-carnitine | cytosol | - | CPT1A | -
arm_HMR_2605_REV: (reversible) (arm) | L-carnitine + tridecanoyl-CoA → pmet_HMR_2605_REV | cytosol | - | CPT1A or CPT1C or CPT1B | -
HMR_2605_REVNo1: (reversible) (No1) | 1.4172e-07 prot_P50416 + pmet_HMR_2605_REV → CoA + tridecanoylcarnitine | cytosol | - | CPT1A | -
arm_HMR_2605: (arm) | CoA + tridecanoylcarnitine → pmet_HMR_2605 | cytosol | - | CPT1A or CPT1C or CPT1B | -
HMR_2605No1: (No1) | 1.4172e-07 prot_P50416 + pmet_HMR_2605 → L-carnitine + tridecanoyl-CoA | cytosol | - | CPT1A | -
arm_HMR_2608_REV: (reversible) (arm) | L-carnitine + myristoyl-CoA → pmet_HMR_2608_REV | cytosol | - | CPT1A or CPT1C or CPT1B | -
HMR_2608_REVNo1: (reversible) (No1) | 1.4172e-07 prot_P50416 + pmet_HMR_2608_REV → CoA + tetradecanoylcarnitine | cytosol | - | CPT1A | -
arm_HMR_2608: (arm) | CoA + tetradecanoylcarnitine → pmet_HMR_2608 | cytosol | - | CPT1A or CPT1C or CPT1B | -
HMR_2608No1: (No1) | 1.4172e-07 prot_P50416 + pmet_HMR_2608 → L-carnitine + myristoyl-CoA | cytosol | - | CPT1A | -
arm_HMR_2623_REV: (reversible) (arm) | L-carnitine + pentadecanoyl-CoA → pmet_HMR_2623_REV | cytosol | - | CPT1A or CPT1C or CPT1B | -
HMR_2623_REVNo1: (reversible) (No1) | 1.4172e-07 prot_P50416 + pmet_HMR_2623_REV → CoA + pentadecanoylcarnitine | cytosol | - | CPT1A | -
arm_HMR_2623: (arm) | CoA + pentadecanoylcarnitine → pmet_HMR_2623 | cytosol | - | CPT1A or CPT1C or CPT1B | -
HMR_2623No1: (No1) | 1.4172e-07 prot_P50416 + pmet_HMR_2623 → L-carnitine + pentadecanoyl-CoA | cytosol | - | CPT1A | -
arm_HMR_2626_REV: (reversible) (arm) | L-carnitine + palmitoyl-CoA → pmet_HMR_2626_REV | cytosol | - | CPT1A or CPT1C or CPT1B | -
HMR_2626_REVNo1: (reversible) (No1) | 1.4172e-07 prot_P50416 + pmet_HMR_2626_REV → CoA + L-palmitoylcarnitine | cytosol | - | CPT1A | -
arm_HMR_2626: (arm) | CoA + L-palmitoylcarnitine → pmet_HMR_2626 | cytosol | - | CPT1A or CPT1C or CPT1B | -
HMR_2626No1: (No1) | 1.4172e-07 prot_P50416 + pmet_HMR_2626 → L-carnitine + palmitoyl-CoA | cytosol | - | CPT1A | -
arm_HMR_2636_REV: (reversible) (arm) | L-carnitine + palmitoleoyl-CoA → pmet_HMR_2636_REV | cytosol | - | CPT1A or CPT1C or CPT1B | -
HMR_2636_REVNo1: (reversible) (No1) | 1.4172e-07 prot_P50416 + pmet_HMR_2636_REV → CoA + palmitoleoyl-carnitine | cytosol | - | CPT1A | -
arm_HMR_2636: (arm) | CoA + palmitoleoyl-carnitine → pmet_HMR_2636 | cytosol | - | CPT1A or CPT1C or CPT1B | -
HMR_2636No1: (No1) | 1.4172e-07 prot_P50416 + pmet_HMR_2636 → L-carnitine + palmitoleoyl-CoA | cytosol | - | CPT1A | -
arm_HMR_2642_REV: (reversible) (arm) | heptadecanoyl-CoA + L-carnitine → pmet_HMR_2642_REV | cytosol | - | CPT1A or CPT1C or CPT1B | -
HMR_2642_REVNo1: (reversible) (No1) | 1.4172e-07 prot_P50416 + pmet_HMR_2642_REV → CoA + heptadecanoylcarnitine | cytosol | - | CPT1A | -
arm_HMR_2642: (arm) | CoA + heptadecanoylcarnitine → pmet_HMR_2642 | cytosol | - | CPT1A or CPT1C or CPT1B | -
HMR_2642No1: (No1) | 1.4172e-07 prot_P50416 + pmet_HMR_2642 → heptadecanoyl-CoA + L-carnitine | cytosol | - | CPT1A | -
arm_HMR_2654_REV: (reversible) (arm) | L-carnitine + stearoyl-CoA → pmet_HMR_2654_REV | cytosol | - | CPT1A or CPT1C or CPT1B | -
HMR_2654_REVNo1: (reversible) (No1) | 1.4172e-07 prot_P50416 + pmet_HMR_2654_REV → CoA + stearoylcarnitine | cytosol | - | CPT1A | -
arm_HMR_2654: (arm) | CoA + stearoylcarnitine → pmet_HMR_2654 | cytosol | - | CPT1A or CPT1C or CPT1B | -
HMR_2654No1: (No1) | 1.4172e-07 prot_P50416 + pmet_HMR_2654 → L-carnitine + stearoyl-CoA | cytosol | - | CPT1A | -
arm_HMR_2660_REV: (reversible) (arm) | cis-vaccenoyl-CoA + L-carnitine → pmet_HMR_2660_REV | cytosol | - | CPT1A or CPT1C or CPT1B | -
HMR_2660_REVNo1: (reversible) (No1) | 1.4172e-07 prot_P50416 + pmet_HMR_2660_REV → CoA + octadecenoylcarnitine(7) | cytosol | - | CPT1A | -
arm_HMR_2660: (arm) | CoA + octadecenoylcarnitine(7) → pmet_HMR_2660 | cytosol | - | CPT1A or CPT1C or CPT1B | -
HMR_2660No1: (No1) | 1.4172e-07 prot_P50416 + pmet_HMR_2660 → cis-vaccenoyl-CoA + L-carnitine | cytosol | - | CPT1A | -
arm_HMR_2663_REV: (reversible) (arm) | L-carnitine + oleoyl-CoA → pmet_HMR_2663_REV | cytosol | - | CPT1A or CPT1C or CPT1B | -
HMR_2663_REVNo1: (reversible) (No1) | 1.4172e-07 prot_P50416 + pmet_HMR_2663_REV → CoA + L-oleoylcarnitine | cytosol | - | CPT1A | -
arm_HMR_2663: (arm) | CoA + L-oleoylcarnitine → pmet_HMR_2663 | cytosol | - | CPT1A or CPT1C or CPT1B | -
HMR_2663No1: (No1) | 1.4172e-07 prot_P50416 + pmet_HMR_2663 → L-carnitine + oleoyl-CoA | cytosol | - | CPT1A | -
arm_HMR_2675_REV: (reversible) (arm) | L-carnitine + nonadecanoyl-CoA → pmet_HMR_2675_REV | cytosol | - | CPT1A or CPT1C or CPT1B | -
HMR_2675_REVNo1: (reversible) (No1) | 1.4172e-07 prot_P50416 + pmet_HMR_2675_REV → CoA + nonadecanoylcarnitine | cytosol | - | CPT1A | -
arm_HMR_2675: (arm) | CoA + nonadecanoylcarnitine → pmet_HMR_2675 | cytosol | - | CPT1A or CPT1C or CPT1B | -
HMR_2675No1: (No1) | 1.4172e-07 prot_P50416 + pmet_HMR_2675 → L-carnitine + nonadecanoyl-CoA | cytosol | - | CPT1A | -
arm_HMR_2678_REV: (reversible) (arm) | eicosanoyl-CoA + L-carnitine → pmet_HMR_2678_REV | cytosol | - | CPT1A or CPT1C or CPT1B | -
HMR_2678_REVNo1: (reversible) (No1) | 1.4172e-07 prot_P50416 + pmet_HMR_2678_REV → CoA + eicosanoylcarnitine | cytosol | - | CPT1A | -
arm_HMR_2678: (arm) | CoA + eicosanoylcarnitine → pmet_HMR_2678 | cytosol | - | CPT1A or CPT1C or CPT1B | -
HMR_2678No1: (No1) | 1.4172e-07 prot_P50416 + pmet_HMR_2678 → eicosanoyl-CoA + L-carnitine | cytosol | - | CPT1A | -
arm_HMR_2699_REV: (reversible) (arm) | heneicosanoyl-CoA + L-carnitine → pmet_HMR_2699_REV | cytosol | - | CPT1A or CPT1C or CPT1B | -
HMR_2699_REVNo1: (reversible) (No1) | 1.4172e-07 prot_P50416 + pmet_HMR_2699_REV → CoA + heneicosanoylcarnitine | cytosol | - | CPT1A | -
arm_HMR_2699: (arm) | CoA + heneicosanoylcarnitine → pmet_HMR_2699 | cytosol | - | CPT1A or CPT1C or CPT1B | -
HMR_2699No1: (No1) | 1.4172e-07 prot_P50416 + pmet_HMR_2699 → heneicosanoyl-CoA + L-carnitine | cytosol | - | CPT1A | -
arm_HMR_2702_REV: (reversible) (arm) | docosanoyl-CoA + L-carnitine → pmet_HMR_2702_REV | cytosol | - | CPT1A or CPT1C or CPT1B | -
HMR_2702_REVNo1: (reversible) (No1) | 1.4172e-07 prot_P50416 + pmet_HMR_2702_REV → CoA + docosanoylcarnitine | cytosol | - | CPT1A | -
arm_HMR_2702: (arm) | CoA + docosanoylcarnitine → pmet_HMR_2702 | cytosol | - | CPT1A or CPT1C or CPT1B | -
HMR_2702No1: (No1) | 1.4172e-07 prot_P50416 + pmet_HMR_2702 → docosanoyl-CoA + L-carnitine | cytosol | - | CPT1A | -
arm_HMR_2711_REV: (reversible) (arm) | L-carnitine + linolenoyl-CoA → pmet_HMR_2711_REV | cytosol | - | CPT1A or CPT1C or CPT1B | -
HMR_2711_REVNo1: (reversible) (No1) | 1.4172e-07 prot_P50416 + pmet_HMR_2711_REV → CoA + octadecatrienoylcarnitine | cytosol | - | CPT1A | -
arm_HMR_2711: (arm) | CoA + octadecatrienoylcarnitine → pmet_HMR_2711 | cytosol | - | CPT1A or CPT1C or CPT1B | -
HMR_2711No1: (No1) | 1.4172e-07 prot_P50416 + pmet_HMR_2711 → L-carnitine + linolenoyl-CoA | cytosol | - | CPT1A | -
arm_HMR_2742_REV: (reversible) (arm) | L-carnitine + linoleoyl-CoA → pmet_HMR_2742_REV | cytosol | - | CPT1A or CPT1C or CPT1B | -
HMR_2742_REVNo1: (reversible) (No1) | 1.4172e-07 prot_P50416 + pmet_HMR_2742_REV → CoA + linoleic-carnitine | cytosol | - | CPT1A | -
arm_HMR_2742: (arm) | CoA + linoleic-carnitine → pmet_HMR_2742 | cytosol | - | CPT1A or CPT1C or CPT1B | -
HMR_2742No1: (No1) | 1.4172e-07 prot_P50416 + pmet_HMR_2742 → L-carnitine + linoleoyl-CoA | cytosol | - | CPT1A | -
arm_HMR_2746_REV: (reversible) (arm) | gamma-linolenoyl-CoA + L-carnitine → pmet_HMR_2746_REV | cytosol | - | CPT1A or CPT1C or CPT1B | -
HMR_2746_REVNo1: (reversible) (No1) | 1.4172e-07 prot_P50416 + pmet_HMR_2746_REV → CoA + gamma-linolenoylcarnitine | cytosol | - | CPT1A | -
arm_HMR_2746: (arm) | CoA + gamma-linolenoylcarnitine → pmet_HMR_2746 | cytosol | - | CPT1A or CPT1C or CPT1B | -
HMR_2746No1: (No1) | 1.4172e-07 prot_P50416 + pmet_HMR_2746 → gamma-linolenoyl-CoA + L-carnitine | cytosol | - | CPT1A | -
arm_HMR_2752_REV: (reversible) (arm) | dihomo-gamma-linolenoyl-CoA + L-carnitine → pmet_HMR_2752_REV | cytosol | - | CPT1A or CPT1C or CPT1B | -
HMR_2752_REVNo1: (reversible) (No1) | 1.4172e-07 prot_P50416 + pmet_HMR_2752_REV → CoA + eicosatrienoylcarnitine | cytosol | - | CPT1A | -
arm_HMR_2752: (arm) | CoA + eicosatrienoylcarnitine → pmet_HMR_2752 | cytosol | - | CPT1A or CPT1C or CPT1B | -
HMR_2752No1: (No1) | 1.4172e-07 prot_P50416 + pmet_HMR_2752 → dihomo-gamma-linolenoyl-CoA + L-carnitine | cytosol | - | CPT1A | -
arm_HMR_2755_REV: (reversible) (arm) | arachidonyl-CoA + L-carnitine → pmet_HMR_2755_REV | cytosol | - | CPT1A or CPT1C or CPT1B | -
HMR_2755_REVNo1: (reversible) (No1) | 1.4172e-07 prot_P50416 + pmet_HMR_2755_REV → arachidonyl-carnitine + CoA | cytosol | - | CPT1A | -
arm_HMR_2755: (arm) | arachidonyl-carnitine + CoA → pmet_HMR_2755 | cytosol | - | CPT1A or CPT1C or CPT1B | -
HMR_2755No1: (No1) | 1.4172e-07 prot_P50416 + pmet_HMR_2755 → arachidonyl-CoA + L-carnitine | cytosol | - | CPT1A | -
arm_HMR_3032_REV: (reversible) (arm) | L-carnitine + octanoyl-CoA → pmet_HMR_3032_REV | cytosol | - | CPT1A or CPT1C or CPT1B | -
HMR_3032_REVNo1: (reversible) (No1) | 0.00075689 prot_P50416 + pmet_HMR_3032_REV → CoA + L-octanoylcarnitine | cytosol | - | CPT1A | -
arm_HMR_3032: (arm) | CoA + L-octanoylcarnitine → pmet_HMR_3032 | cytosol | - | CPT1A or CPT1C or CPT1B | -
HMR_3032No1: (No1) | 1.4172e-07 prot_P50416 + pmet_HMR_3032 → L-carnitine + octanoyl-CoA | cytosol | - | CPT1A | -
HMR_3032No2: (No2) | 1.4172e-07 prot_Q8TCG5 + pmet_HMR_3032 → L-carnitine + octanoyl-CoA | cytosol | - | CPT1C | -